plastoquinol-9 biosynthesis I

Organism: Oryza punctata
Source: OpunctataCyc enzyme list, placed on PMN pathways by enzyme name (computationally predicted pathway/genome database)

Steps:
1. 3-(4-hydroxyphenyl)pyruvate + dioxygen => CO2 + homogentisate (EC 1.13.11.27; 4-HYDROXYPHENYLPYRUVATE-DIOXYGENASE-RXN)
   enzyme: 4-hydroxyphenylpyruvate dioxygenase, encoded by OPUNC02G04360
2. all-trans-nonaprenyl diphosphate + homogentisate + H+ => 2-methyl-6-all-trans-nonaprenyl-1,4-benzoquinol + CO2 + diphosphate (EC 2.5.1.117; RXN-2761)
   enzyme: homogentisate solanyltransferase, encoded by OPUNC02G21380, OPUNC05G09280, OPUNC07G18640
3. S-adenosyl-L-methionine + 2-methyl-6-all-trans-nonaprenyl-1,4-benzoquinol => plastoquinol-9 + S-adenosyl-L-homocysteine + H+ (EC 2.1.1.295; RXN-2762)
   enzyme: 2-methyl-6-solanyl-1,4-benzoquinone methyltransferase, encoded by OPUNC12G17010, OPUNC07G04830

Genes (6): OPUNC02G04360, OPUNC02G21380, OPUNC05G09280, OPUNC07G18640, OPUNC12G17010, OPUNC07G04830

Identifier: PWY-1581
Synonyms: plastoquinone biosynthesis I; plastoquinone-9 biosynthesis I; plastoquinol biosynthesis I
Pathway class: Plastoquinol Biosynthesis
Part of: superpathway of plastoquinol biosynthesis
Evidence in the reference record: computational, experimental
References: PMID 11959123, 20400515

Summary (from the reference record of this pathway):
Plastoquinone, like ubiquinone, is a benzoquinone electron carrier. Plastoquinone is a member of the photosynthetic electron transport chain and is also a cofactor involved in the desaturation of phytoene in the synthesis of carotenoid, a photosynthetic pigment. It is found in higher plants, cyanobacteria and red, brown and green algae. Plastoquinone was isolated originally in in 1946 from alfalfa, but was not identified at the time. It was rediscovered in 1959 and its structure described in the same year (see [PMID 7022156]). The pathway for the biosynthesis of plastoquinone in plants starts with 3-(4-hydroxyphenyl)pyruvate, which is converted to homogentisate. homogentisate is a branching point in the formation of plastoquinones and tocopherols. The committed step in plastoquinone biosynthesis is condensation of homogentisate and all-trans-nonaprenyl diphosphate, which is catalyzed by homogentisate solanyltransferase. A different enzyme (homogentisate phytyltransferase) catalyzes the condensation of homogentisate with phytyl diphosphate, the committed step for biosynthesis of tocopherols (see vitamin E biosynthesis (tocopherols)). There is some indication that the pathway for plastoquinone biosynthesis in cyanobacteria may be different than that of plants. Inactivation of the cyanobacterial MONOMER-13901, which catalyzes the conversion of 3-(4-hydroxyphenyl)pyruvate to homogentisate, while abolishing tocopherol biosynthesis, had no effect on the synthesis of plastoquinone [PMID 12123828]. This finding suggests that plastoquinone may be synthesized in cyanobacteria by a different pathway. However, such an alternative pathway has not been described.
